Organism: Homo sapiens

Predicted complexes listed under this subunit:
1. ENTPD5, H6PD, [this subunit] [hu.MAP]
2. H6PD, [this subunit], MAN2B2 [hu.MAP]
3. H6PD, [this subunit] [hu.MAP, hu.MAP2]
4. H6PD, NUDT9, [this subunit], MAN2B2 [hu.MAP]

Subunit: FBXO6